Organism: Anthoceros agrestis
Source: MapMan bin assignment (PLAZA 5.0)

Subgroup 1 (1):
AagrBONN_evm.TU.Sc2ySwM_344.4656

Subgroup 2 (1):
AagrBONN_evm.TU.Sc2ySwM_368.2205

MapMan bin: Protein homeostasis > ubiquitin-proteasome system > ubiquitin-fold protein deconjugation > ubiquitin deconjugation > UCH deubiquitinase activities
Identifier: 19.2.3.1.3
Parent bin: Protein homeostasis > ubiquitin-proteasome system > ubiquitin-fold protein deconjugation > ubiquitin deconjugation
Child terms with annotated genes: Protein homeostasis > ubiquitin-proteasome system > ubiquitin-fold protein deconjugation > ubiquitin deconjugation > UCH deubiquitinase activities > deubiquitinase (UCH1/2) (1); Protein homeostasis > ubiquitin-proteasome system > ubiquitin-fold protein deconjugation > ubiquitin deconjugation > UCH deubiquitinase activities > deubiquitinase (UCH3) (1)
